Protein modification > protein folding > protein folding catalyst (FKBP)
Utricularia gibba, MapMan bin assignment (PLAZA 5.0)

Identifier: 18.13.2
Parent bin: Protein modification > protein folding

Genes assigned to this bin (19):
- unitig_0.g410
- unitig_26.g8871
- unitig_26.g9094
- unitig_46.g18027
- unitig_52.g17757
- unitig_578.g16716
- unitig_61.g26077
- unitig_61.g26155
- unitig_62.g23629
- unitig_70.g32541
- unitig_746.g26596
- unitig_747.g21822
- unitig_747.g21898
- unitig_749.g13333
- unitig_749.g14327
- unitig_8.g4124
- unitig_8.g4982
- unitig_899.g15400
- unitig_899.g15401
